biotin biosynthesis from 8-amino-7-oxononanoate I

Organism: Zea mays CML333
Source: MaizeGDB_E2P2_CML333 E2P2 pathway table (computationally predicted pathway/genome database)

Reactions in order:
1. S-adenosyl-L-methionine + (8S)-8-amino-7-oxononanoate <=> S-adenosyl-4-methylsulfanyl-2-oxobutanoate + (7R,8S)-diaminononanoate (EC 2.6.1.62; DAPASYN-RXN)
   enzyme: adenosylmethionine--8-amino-7-oxononanoate transaminase, encoded by Zm00026ab414970
2. (7R,8S)-diaminononanoate + CO2 + ATP => dethiobiotin + phosphate + ADP + 3 H+ (EC 6.3.3.3; DETHIOBIOTIN-SYN-RXN)
   enzyme: dethiobiotin synthase, encoded by Zm00026ab414970
3. 2 S-adenosyl-L-methionine + a sulfurated [sulfur carrier] + dethiobiotin + 2 reduced [2Fe-2S] ferredoxin => an unsulfurated [sulfur carrier] + biotin + 2 5'-deoxyadenosine + 2 L-methionine + 2 oxidized [2Fe-2S] ferredoxin (EC 2.8.1.6; 2.8.1.6-RXN)
   enzyme: biotin synthase, encoded by Zm00026ab036660, Zm00026ab102660, Zm00026ab200280, Zm00026ab205720, Zm00026ab205730, Zm00026ab281620, Zm00026ab313760, Zm00026ab322340, Zm00026ab377030

Genes (10): Zm00026ab414970, Zm00026ab036660, Zm00026ab102660, Zm00026ab200280, Zm00026ab205720, Zm00026ab205730, Zm00026ab281620, Zm00026ab313760, Zm00026ab322340, Zm00026ab377030

Identifier: PWY0-1507
Synonyms: biotin biosynthesis from 7-keto-8-aminopelargonate
Pathway class: Biotin Biosynthesis
Linked pathways: (8S)-8-amino-7-oxononanoate -> 8-amino-7-oxononanoate biosynthesis I; (8S)-8-amino-7-oxononanoate -> 8-amino-7-oxononanoate biosynthesis I
Evidence in the reference record: experimental

Summary (from the reference record of this pathway):
General information: biotin is a water soluble, heterocyclic cofactor for a small number of enzymes that facilitate the transfer of CO2 during carboxylation, decarboxylation and transcarboxylation reactions involved in fatty acid and carbohydrate metabolism [PMID 11706201, 15012185]. The biotin-requiring enzymes identified so far (including acetyl-CoA carboxylase, CPLX-6021, propionyl-CoA carboxylase, and pyruvate carboxylase) play essential roles in cell metabolism [PMID 8676868]. Biotin may also have functions in metabolism other than its mere catalytic role as an enzyme cofactor. It has been shown that biotin also carries out non-catalytic functions in the expression of methylcrotonyl-CoA carboxylase in Arabidopsis biotin-auxotroph mutants, by modulating and regulating gene expression [PMID 12644697]. Biotin biosynthesis is found in plants, bacteria (see BIOTIN-SYNTHESIS-PWY) and certain fungi. Although animals and most fungi cannot synthesize their own biotin, a daily intake is required for normal growth and development [PMID 11322938]. The biotin biosynthetic pathway has been explored in detail in bacteria (BIOTIN-SYNTHESIS-PWY). The ongoing success in sequencing whole genomes from other organisms has provided evidence that the general steps in bacterial biotin synthesis are conserved in plants [PMID 11322938]. About this pathway: The biotin pathway has been investigated using biotin-auxotroph mutants of bacteria and Arabidopsis thaliana. In Arabidopsis it could be shown that two enzymes correspond to certain mutations bio1 which has been shown to encode the biotin biosynthetic enzyme 7, 8-diaminopelargonic acid aminotransferase [PMID 8676868] and bio2 which encodes for the biotin synthase [PMID 8680961]. Biotin synthase is regarded as a key enzyme of the pathway. Despite of extensive studies the catalytic mechanism of this last step remains enigmatic and all the components involved in the reaction are not known yet. The reaction involves the insertion of a sulfur atom between the C 6 and C 9 of the imidazolidone ring of dethiobiotin and requires S-adenosyl-methionine (AdoMet) and a physiological reduction system to assemble the thiophene ring of biotin [PMID 0009501126]. During the reaction a radical species is generated by the reductive cleavage of AdoMet to introduce sulfur into dethiobiotin [PMID 11322938, 12714594]. The source of the sulfur in plants is not yet established but it has been proposed that biotin synthase itself may act as immediate sulfur donor hence proposing that biotin synthase is a reactant as well as a catalyst [PMID 9920791]. However, the biotin synthase activity could be clearly demonstrated in Arabidopsis utilizing the synthase and accessory proteins from E. coli [PMID 11706201]. It has been shown that mitochondrial components are necessary for the function of the enzyme, acting similar to the flavodoxin reduction system found in E. coli. The mitochondrial components identified were adrenodoxin, adrenodoxin reductase and cystein desulfurase (Nfs1) which proved to be essential for the plant biotin synthase reaction and accommodates the cellular location of the enzyme [PMID 12714594]. While the plant pathway is very similar to the bacterial one, a stable intermediate (9-mercaptodethiobiotin) was identified from cell cultures of lavender which differs from the pathway found in bacterial cells [PMID 8223585]. This compound is involved in the last step in biotin biosynthesis. The reaction, catalyzed by biotin synthase, is very complex and not yet fully understood. Furthermore, biotin synthase is the only enzyme of the pathway which has been investigated in plants on the molecular level [PMID 8680961, 9428635, 11706201, 12714594]. The enzyme catalyzing the first committed step of the biotin biosynthesis, i.e. 8-amino-7-oxononanoate synthase (AtbioF) is localised in the cytosol and not in the mitochondrium as is the last enzyme of the pathway biotin synthase. That strongly indicates that this pathway is compartimentalized which is also in contrast to the bacterial variant [PMID 16299174]. This complex spatial organization of biotin metabolism is comparable to the tetrahydrofolate biosynthesis (tetrahydrofolate biosynthesis II), another vitamin synthesized only by plants and microorganisms.
